Organism: Cryptosporidium parvum. Proteins placed by automatic annotation (unreviewed entries).

Sub-pathway: 5,6,7,8-tetrahydrofolate from 7,8-dihydrofolate
Step 1 of 1: dihydrofolate reductase (EC 1.5.1.3); thymidylate synthase (EC 2.1.1.45). Genes: DHFR-TS (Q27551)
  (6S)-5,6,7,8-tetrahydrofolate + NADP(+) = 7,8-dihydrofolate + NADPH + H(+) [RHEA:15009]
  dUMP + (6R)-5,10-methylene-5,6,7,8-tetrahydrofolate = 7,8-dihydrofolate + dTMP [RHEA:12104]

Not placed at a step:
Other members. Genes: DHFR-TS (E1CGA1), Q2EZ44, DHFR (Q9BH27)

Pathway: tetrahydrofolate biosynthesis (cofactor biosynthesis) in Cryptosporidium parvum.
